# Cript
Organism: Rattus norvegicus (translated from human by orthology)
Evidence: text mining, prediction, high-throughput screens or automatic expansion of pathway diagrams; not curated as such by hand
Identifier: A0A8I6AVC2

Text-mined or predicted regulation:
- Transcription factors without a cited paper, each regulates transcription of Cript: A0A8I5ZMQ8, Foxa1, Foxp1, Gata3, Hnf4a, Tfap2c, Tp53 [PAZAR, DoRothEA confidence D]; Ets1 [HOCOMOCO, PAZAR, DoRothEA confidence C]